Organism: Streptomyces luteolifulvus. Proteins placed by automatic annotation (unreviewed entries).

Sub-pathway: L-homoserine from L-aspartate
Step 1 of 3: aspartate kinase (EC 2.7.2.4). Genes: F7R91_26125 (A0A6H9UW38)
  L-aspartate + ATP = 4-phospho-L-aspartate + ADP [RHEA:23776]
Step 2 of 3: aspartate-semialdehyde dehydrogenase (EC 1.2.1.11). Genes: asd (F7R91_26130, A0A6H9UU36), asd (F7R91_16090, A0A6H9V318)
  L-aspartate 4-semialdehyde + phosphate + NADP(+) = 4-phospho-L-aspartate + NADPH + H(+) [RHEA:24284]
Step 3 of 3: homoserine dehydrogenase (EC 1.1.1.3). Genes: F7R91_21920 (A0A6H9UWB6)
  L-homoserine + NAD(+) = L-aspartate 4-semialdehyde + NADH + H(+) [RHEA:15757]
  L-homoserine + NADP(+) = L-aspartate 4-semialdehyde + NADPH + H(+) [RHEA:15761]

Sub-pathway: L-methionine from L-homocysteine (MetE route)
Step 1 of 1: 5-methyltetrahydropteroyltriglutamate--homocysteine S-methyltransferase (EC 2.1.1.14). Genes: metE (F7R91_13990, A0A6H9V226)
  5-methyltetrahydropteroyltri-L-glutamate + L-homocysteine = tetrahydropteroyltri-L-glutamate + L-methionine [RHEA:21196]

Sub-pathway: L-methionine from L-homocysteine (MetH route)
Step 1 of 1: methionine synthase (EC 2.1.1.13). Genes: metH (F7R91_00900, A0A6H9VAZ2)
  (6S)-5-methyl-5,6,7,8-tetrahydrofolate + L-homocysteine = (6S)-5,6,7,8-tetrahydrofolate + L-methionine [RHEA:11172]

Pathway: L-methionine biosynthesis via de novo pathway (amino-acid biosynthesis) in Streptomyces luteolifulvus.
